Coenzyme metabolism > tetrahydrofolate metabolism > pterin biosynthesis > GTP-cyclohydrolase (GCH1)
Solanum lycopersicum, MapMan bin assignment (PLAZA 5.0)

Identifier: 7.5.2.1
Parent bin: Coenzyme metabolism > tetrahydrofolate metabolism > pterin biosynthesis

Genes assigned to this bin (1):
- GCH1 (GTP cyclohydrolase 1)
